# Pentose and glucuronate interconversions - Nodularia sphaerocarpa
KEGG pathway nsph00040
Organism: Nodularia sphaerocarpa (Prokaryotes > Bacteria > Cyanobacteriota > Nodularia)
The steps and any description are KEGG's general ones. This genome's genes are matched to them by orthology.
Class: Metabolism > Carbohydrate metabolism

## Reactions
  UDP-glucose <=> UDP-glucuronate. UDP-glucose + H2O + 2 NAD+ <=> UDP-glucuronate + 2 NADH + 2 H+ (R00286, EC 1.1.1.22). Catalysed by UDPglucose 6-dehydrogenase: tuaD (BDGGKGIB_02956).
  Xylitol <=> D-Xylulose. Xylitol + NAD+ <=> D-Xylulose + NADH + H+ (R01896, EC 1.1.1.14). Catalysed by L-iditol 2-dehydrogenase: gutB_1 (BDGGKGIB_02014), gutB_2 (BDGGKGIB_02780).
  D-Glucose 1-phosphate => UDP-glucose. UTP + D-Glucose 1-phosphate <=> Diphosphate + UDP-glucose (R00289, EC 2.7.7.9). Catalysed by UTP---glucose-1-phosphate uridylyltransferase: cugP_1 (BDGGKGIB_00733).
  D-Ribulose 5-phosphate <=> D-Xylulose 5-phosphate (R01529, EC 5.1.3.1). Catalysed by ribulose-phosphate 3-epimerase: rpe (BDGGKGIB_04330).
  D-Ribulose <=> D-Ribulose 5-phosphate. ATP + D-Ribulose <=> ADP + D-Ribulose 5-phosphate (R01526, EC 2.7.1.47). Catalysed by D-ribulokinase: psk (BDGGKGIB_04503).
